Glyoxylate cycle in Ketobacter alkanivorans

Class: Carbohydrate metabolism. Proteins placed by automatic annotation (unreviewed entries).

Sub-pathway: (S)-malate from isocitrate
Step 2 of 2: malate synthase (EC 2.3.3.9). Genes: glcB (Kalk_21000, A0A2K9LV63)
  glyoxylate + acetyl-CoA + H2O = (S)-malate + CoA + H(+) [RHEA:18181]
